L-ascorbate biosynthesis VI (engineered pathway) in Minicystis rosea
Subsystem of Minicystis-rosea (paromita98/RECONSTRUCTION-OF-GENOME-SCALE-METABOLIC-MODEL), a genome-scale metabolic model of Minicystis rosea. It holds 5 reactions.

reaction | equation | compartment | EC | gene rule | PMID
D-Glucono-1,5-lactone lactonohydrolase | H2O + Gluconolactone => H+ + GLCN | cytosol | 3.1.1.17 | - | -
L-Arabinono-1,5-lactone lactonohydrolase | H2O + L-Arabinono-1,5-lactone => H+ + L-Arabinonate | cytosol | 3.1.1.17 | - | -
L-Gulono-1,4-lactone lactonohydrolase | H2O + L-Gulonolactone <=> H+ + Gulonate | cytosol | 3.1.1.17 | - | -
epsilon-Caprolactone lactonohydrolase | H2O + 2-Oxepanone => H+ + 6-Hydroxyhexanoate | cytosol | 3.1.1.17 | - | -
L-Dehydroascorbate lactonohydrolase | H2O + Dehydroascorbate => 2,3-Dioxo-L-gulonate | cytosol | 3.1.1.17 | - | -